EMBL GEMs Jeotgalicoccus saudimassiliensis 13MG44 air: Glycerophospholipid metabolism
Organism: Jeotgalicoccus saudimassiliensis 13MG44 air
98 reactions and 14 genes.
The model file names no subsystems; reactions are grouped by the subsystem or pathway that their identifiers have in BiGG, VMH, KEGG or MetaCyc, so a group may be only a fragment of its pathway.

- Dodecanoyl-ACP (n-C12:0ACP) + H+ + Phosphate -> Acyl carrier protein + Dodecanoly-phosphate (n-C12:0) in the cytosol. Acyl-(acyl carrier protein):phosphate acyltransferase (C12:0), encoded by WP_035808080.1.
- Dodecanoly-phosphate (n-C12:0) + Glycerol 3-phosphate -> 1-dodecanoyl-sn-glycerol 3-phosphate + H+ + Phosphate in the cytosol. Acyl-phosphate:glycerol-3-phosphate acyltransferase (C12:0), encoded by WP_035809078.1.
- 1-dodecanoyl-sn-glycerol 3-phosphate + Dodecanoyl-ACP (n-C12:0ACP) -> Acyl carrier protein + 1,2-didodecanoyl-sn-glycerol 3-phosphate in the cytosol. 1-tetradecanoyl-sn-glycerol 3-phosphate O-acyltransferase (n-C12:0) (EC 2.3.1.51), no gene assigned.
- CTP + H+ + 1,2-didodecanoyl-sn-glycerol 3-phosphate -> CDP-1,2-didodecanoylglycerol + Diphosphate in the cytosol. CDP-diacylglycerol synthetase (n-C12:0) (EC 2.7.7.41), encoded by WP_035809204.1 or WP_035811132.1.
- CDP-1,2-didodecanoylglycerol + H2O -> CMP + 2 H+ + 1,2-didodecanoyl-sn-glycerol 3-phosphate in the cytosol. CDP-Diacylglycerol pyrophostatase (n-C12:0) (EC 3.6.1.26), no gene assigned.
- H2O + 1,2-didodecanoyl-sn-glycerol 3-phosphate -> 1,2-Diacyl-sn-glycerol (didodecanoyl, n-C12:0) + Phosphate in the cytosol. Phosphatidate phosphatase (n-C12:0), no gene assigned.
- 1,2-Diacyl-sn-glycerol (didodecanoyl, n-C12:0) + ATP -> ADP + H+ + 1,2-didodecanoyl-sn-glycerol 3-phosphate in the cytosol. Diacylglycerol kinase (n-C12:0), encoded by WP_035811255.1.
- H+ + Myristoyl-ACP (n-C14:0ACP) + Phosphate -> Acyl carrier protein + Tetradecanoyl-phosphate (n-C14:0) in the cytosol. Acyl-(acyl carrier protein):phosphate acyltransferase (C14:0), encoded by WP_035808080.1.
- Glycerol 3-phosphate + Tetradecanoyl-phosphate (n-C14:0) -> 1-tetradecanoyl-sn-glycerol 3-phosphate + H+ + Phosphate in the cytosol. Acyl-phosphate:glycerol-3-phosphate acyltransferase (C14:0), encoded by WP_035809078.1.
- 1-tetradecanoyl-sn-glycerol 3-phosphate + Myristoyl-ACP (n-C14:0ACP) -> Acyl carrier protein + 1,2-ditetradecanoyl-sn-glycerol 3-phosphate in the cytosol. 1-tetradecanoyl-sn-glycerol 3-phosphate O-acyltransferase (n-C14:0) (EC 2.3.1.51), no gene assigned.
- CTP + H+ + 1,2-ditetradecanoyl-sn-glycerol 3-phosphate -> CDP-1,2-ditetradecanoylglycerol + Diphosphate in the cytosol. CDP-diacylglycerol synthetase (n-C14:0) (EC 2.7.7.41), encoded by WP_035809204.1 or WP_035811132.1.
- CDP-1,2-ditetradecanoylglycerol + H2O -> CMP + 2 H+ + 1,2-ditetradecanoyl-sn-glycerol 3-phosphate in the cytosol. CDP-Diacylglycerol pyrophostatase (n-C14:0) (EC 3.6.1.26), no gene assigned.
- H2O + 1,2-ditetradecanoyl-sn-glycerol 3-phosphate -> 1,2-Diacyl-sn-glycerol (ditetradecanoyl, n-C14:0) + Phosphate in the cytosol. Phosphatidate phosphatase (n-C14:0), no gene assigned.
- 1,2-Diacyl-sn-glycerol (ditetradecanoyl, n-C14:0) + ATP -> ADP + H+ + 1,2-ditetradecanoyl-sn-glycerol 3-phosphate in the cytosol. Diacylglycerol kinase (n-C14:0), encoded by WP_035811255.1.
- H+ + Phosphate + Cis-tetradec-7-enoyl-[acyl-carrier protein] (n-C14:1) -> Acyl carrier protein + Tetradecanoyl-phosphate (n-C14:1) in the cytosol. Acyl-(acyl carrier protein):phosphate acyltransferase (C14:1), encoded by WP_035808080.1.
- Glycerol 3-phosphate + Tetradecanoyl-phosphate (n-C14:1) -> 1-tetradec-7-enoyl-sn-glycerol 3-phosphate + H+ + Phosphate in the cytosol. Acyl-phosphate:glycerol-3-phosphate acyltransferase (C14:1), encoded by WP_035809078.1.
- 1-tetradec-7-enoyl-sn-glycerol 3-phosphate + Cis-tetradec-7-enoyl-[acyl-carrier protein] (n-C14:1) -> Acyl carrier protein + 1,2-ditetradec-7-enoyl-sn-glycerol 3-phosphate in the cytosol. 1-tetradec-7-enoyl-sn-glycerol 3-phosphate O-acyltransferase (n-C14:1) (EC 2.3.1.51), no gene assigned.
- CTP + H+ + 1,2-ditetradec-7-enoyl-sn-glycerol 3-phosphate -> CDP-1,2-ditetradec-7-enoylglycerol + Diphosphate in the cytosol. CDP-diacylglycerol synthetase (n-C14:1) (EC 2.7.7.41), encoded by WP_035811132.1.
- CDP-1,2-ditetradec-7-enoylglycerol + Glycerol 3-phosphate -> CMP + H+ + Phosphatidylglycerophosphate (ditetradec-7-enoyl, n-C14:1) in the cytosol. Phosphatidylglycerol synthase (n-C14:1), no gene assigned.
- H2O + 1,2-ditetradec-7-enoyl-sn-glycerol 3-phosphate -> 1,2-Diacyl-sn-glycerol (ditetradec-7-enoyl, n-C14:1) + Phosphate in the cytosol. Phosphatidate phosphatase (n-C14:1), no gene assigned.
- 1,2-Diacyl-sn-glycerol (ditetradec-7-enoyl, n-C14:1) + ATP -> ADP + H+ + 1,2-ditetradec-7-enoyl-sn-glycerol 3-phosphate in the cytosol. Diacylglycerol kinase (n-C14:1), encoded by WP_035811255.1.
- H+ + Palmitoyl-ACP (n-C16:0ACP) + Phosphate -> Acyl carrier protein + Hexadecanoyl-phosphate (n-C16:0) in the cytosol. Acyl-(acyl carrier protein):phosphate acyltransferase (C16:0), encoded by WP_035808080.1.
- Glycerol 3-phosphate + Hexadecanoyl-phosphate (n-C16:0) -> 1-hexadecanoyl-sn-glycerol 3-phosphate + H+ + Phosphate in the cytosol. Acyl-phosphate:glycerol-3-phosphate acyltransferase (C16:0), encoded by WP_035809078.1.
- 1-hexadecanoyl-sn-glycerol 3-phosphate + Palmitoyl-ACP (n-C16:0ACP) -> Acyl carrier protein + 1,2-dihexadecanoyl-sn-glycerol 3-phosphate in the cytosol. 1-hexadecanoyl-sn-glycerol 3-phosphate O-acyltransferase (n-C16:0) (EC 2.3.1.51), encoded by WP_035808786.1.
- CTP + H+ + 1,2-dihexadecanoyl-sn-glycerol 3-phosphate -> CDP-1,2-dihexadecanoylglycerol + Diphosphate in the cytosol. CDP-diacylglycerol synthetase (n-C16:0) (EC 2.7.7.41), encoded by WP_035809204.1 or WP_035811132.1.
- CDP-1,2-dihexadecanoylglycerol + Myo-Inositol -> CMP + H+ + Phosphatidyl 1D myo inositol in the cytosol. CDPPT160, no gene assigned.
- CDP-1,2-dihexadecanoylglycerol + Glycerol 3-phosphate -> CMP + H+ + Phosphatidylglycerophosphate (dihexadecanoyl, n-C16:0) in the cytosol. Phosphatidylglycerol synthase (n-C16:0) (EC 2.7.8.5), no gene assigned.
- CDP-1,2-dihexadecanoylglycerol + L-Serine -> CMP + H+ + Phosphatidylserine (dihexadecanoyl, n-C16:0) in the cytosol. Phosphatidylserine syntase (n-C16:0) (EC 2.7.8.8), no gene assigned.
- H+ + Phosphatidylserine (dihexadecanoyl, n-C16:0) -> CO2 + Phosphatidylethanolamine (dihexadecanoyl, n-C16:0) in the cytosol. Phosphatidylserine decarboxylase (n-C16:0) (EC 4.1.1.65), no gene assigned.
- H+ + Cis-hexadec-9-enoyl-[acyl-carrier protein] (n-C16:1) + Phosphate -> Acyl carrier protein + Hexadecanoyl-phosphate (n-C16:1) in the cytosol. Acyl-(acyl carrier protein):phosphate acyltransferase (C16:1), encoded by WP_035808080.1.
- Glycerol 3-phosphate + Hexadecanoyl-phosphate (n-C16:1) -> 1-hexadec-9-enoyl-sn-glycerol 3-phosphate + H+ + Phosphate in the cytosol. Acyl-phosphate:glycerol-3-phosphate acyltransferase (C16:1), encoded by WP_035809078.1.
- 1-hexadec-9-enoyl-sn-glycerol 3-phosphate + Cis-hexadec-9-enoyl-[acyl-carrier protein] (n-C16:1) -> Acyl carrier protein + 1,2-dihexadec-9-enoyl-sn-glycerol 3-phosphate in the cytosol. 1-hexadec-7-enoyl-sn-glycerol 3-phosphate O-acyltransferase (n-C16:1) (EC 2.3.1.51), encoded by WP_035808786.1.
- CTP + H+ + 1,2-dihexadec-9-enoyl-sn-glycerol 3-phosphate -> CDP-1,2-dihexadec-9-enoylglycerol + Diphosphate in the cytosol. CDP-diacylglycerol synthetase (n-C16:1) (EC 2.7.7.41), encoded by WP_035809204.1 or WP_035811132.1.
- CDP-1,2-dihexadec-9-enoylglycerol + H2O -> CMP + 2 H+ + 1,2-dihexadec-9-enoyl-sn-glycerol 3-phosphate in the cytosol. CDP-Diacylglycerol pyrophostatase (n-C16:1) (EC 3.6.1.26), no gene assigned.
- H2O + 1,2-dihexadec-9-enoyl-sn-glycerol 3-phosphate -> 1,2-Diacyl-sn-glycerol (dihexadec-9-enoyl, n-C16:1) + Phosphate in the cytosol. Phosphatidate phosphatase (n-C16:1), no gene assigned.
- 1,2-Diacyl-sn-glycerol (dihexadec-9-enoyl, n-C16:1) + ATP -> ADP + H+ + 1,2-dihexadec-9-enoyl-sn-glycerol 3-phosphate in the cytosol. Diacylglycerol kinase (n-C16:1), encoded by WP_035811255.1.
- CDP-1,2-dihexadec-9-enoylglycerol + Glycerol 3-phosphate -> CMP + H+ + Phosphatidylglycerophosphate (dihexadec-9-enoyl, n-C16:1) in the cytosol. Phosphatidylglycerol synthase (n-C16:1) (EC 2.7.8.5), no gene assigned.
- H+ + Octadecanoyl-ACP (n-C18:0ACP) + Phosphate -> Acyl carrier protein + Octadecanoyl-phosphate (n-C18:0) in the cytosol. Acyl-(acyl carrier protein):phosphate acyltransferase (C18:0), encoded by WP_035808080.1.
- Glycerol 3-phosphate + Octadecanoyl-phosphate (n-C18:0) -> 1-octadecanoyl-sn-glycerol 3-phosphate + H+ + Phosphate in the cytosol. Acyl-phosphate:glycerol-3-phosphate acyltransferase (C18:0), encoded by WP_035809078.1.
- 1-octadecanoyl-sn-glycerol 3-phosphate + Octadecanoyl-ACP (n-C18:0ACP) -> Acyl carrier protein + 1,2-dioctadecanoyl-sn-glycerol 3-phosphate in the cytosol. 1-octadecanoyl-sn-glycerol 3-phosphate O-acyltransferase (n-C18:0) (EC 2.3.1.51), encoded by WP_035808786.1.
- CTP + H+ + 1,2-dioctadecanoyl-sn-glycerol 3-phosphate -> CDP-1,2-dioctadecanoylglycerol + Diphosphate in the cytosol. CDP-diacylglycerol synthetase (n-C18:0) (EC 2.7.7.41), encoded by WP_035809204.1 or WP_035811132.1.
- CDP-1,2-dioctadecanoylglycerol + L-Serine -> CMP + H+ + Phosphatidylserine (dioctadecanoyl, n-C18:0) in the cytosol. Phosphatidylserine syntase (n-C18:0) (EC 2.7.8.8), no gene assigned.
- H+ + Phosphatidylserine (dioctadecanoyl, n-C18:0) -> CO2 + Phosphatidylethanolamine (dioctadecanoyl, n-C18:0) in the cytosol. Phosphatidylserine decarboxylase (n-C18:0) (EC 4.1.1.65), no gene assigned.
- H2O + 1,2-dioctadecanoyl-sn-glycerol 3-phosphate -> 1,2-Diacyl-sn-glycerol (dioctadecanoyl, n-C18:0) + Phosphate in the cytosol. Phosphatidate phosphatase (n-C18:0), no gene assigned.
- 1,2-Diacyl-sn-glycerol (dioctadecanoyl, n-C18:0) + ATP -> ADP + H+ + 1,2-dioctadecanoyl-sn-glycerol 3-phosphate in the cytosol. Diacylglycerol kinase (n-C18:0), encoded by WP_035811255.1.
- H+ + Cis-octadec-11-enoyl-[acyl-carrier protein] (n-C18:1) + Phosphate -> Acyl carrier protein + Octadecanoyl-phosphate (n-C18:1) in the cytosol. Acyl-(acyl carrier protein):phosphate acyltransferase (C18:1), encoded by WP_035808080.1.
- Glycerol 3-phosphate + Octadecanoyl-phosphate (n-C18:1) -> 1-octadec-11-enoyl-sn-glycerol 3-phosphate + H+ + Phosphate in the cytosol. Acyl-phosphate:glycerol-3-phosphate acyltransferase (C18:1), encoded by WP_035809078.1.
- 1-octadec-11-enoyl-sn-glycerol 3-phosphate + Cis-octadec-11-enoyl-[acyl-carrier protein] (n-C18:1) -> Acyl carrier protein + 1,2-dioctadec-11-enoyl-sn-glycerol 3-phosphate in the cytosol. 1-octadec-7-enoyl-sn-glycerol 3-phosphate O-acyltransferase (n-C18:1) (EC 2.3.1.51), encoded by WP_035808786.1.
- CTP + H+ + 1,2-dioctadec-11-enoyl-sn-glycerol 3-phosphate -> CDP-1,2-dioctadec-11-enoylglycerol + Diphosphate in the cytosol. CDP-diacylglycerol synthetase (n-C18:1) (EC 2.7.7.41), encoded by WP_035809204.1 or WP_035811132.1.
- CDP-1,2-dioctadec-11-enoylglycerol + H2O -> CMP + 2 H+ + 1,2-dioctadec-11-enoyl-sn-glycerol 3-phosphate in the cytosol. CDP-Diacylglycerol pyrophostatase (n-C18:1) (EC 3.6.1.26), no gene assigned.
- H2O + 1,2-dioctadec-11-enoyl-sn-glycerol 3-phosphate -> 1,2-Diacyl-sn-glycerol (dioctadec-11-enoyl, n-C18:1) + Phosphate in the cytosol. Phosphatidate phosphatase (n-C18:1), no gene assigned.
- 1,2-Diacyl-sn-glycerol (dioctadec-11-enoyl, n-C18:1) + ATP -> ADP + H+ + 1,2-dioctadec-11-enoyl-sn-glycerol 3-phosphate in the cytosol. Diacylglycerol kinase (n-C18:1), encoded by WP_035811255.1.
- 1,2-Diacyl-sn-glycerol (dihexadecanoyl, n-C16:0) + ATP -> ADP + H+ + 1,2-dihexadecanoyl-sn-glycerol 3-phosphate in the cytosol. Diacylglycerol kinase (n-C16:0) (EC 2.7.1.107), encoded by WP_035811255.1.
- 2-dodecanoyl-sn-glycerol 3-phosphate + H2O -> Dodecanoate (n-C12:0) + Glycerol 3-phosphate + 2 H+ in the cytosol. Lysophospholipase L2 (2-acylglycerophosphotidate, n-C12:0) (EC 3.1.1.5), encoded by WP_035809339.1.
- 2-Acyl-sn-glycero-3-phosphoethanolamine (n-C12:0) + ATP + Dodecanoate (n-C12:0) -> AMP + Phosphatidylethanolamine (didodecanoyl, n-C12:0) + Diphosphate in the cytosol. 2-acyl-glycerophospho-ethanolamine acyltransferase (n-C12:0), encoded by WP_035811129.1.
- Dodecanoyl-ACP (n-C12:0ACP) + Glycerol 3-phosphate -> 1-dodecanoyl-sn-glycerol 3-phosphate + Acyl carrier protein in the cytosol. Glycerol-3-phosphate acyltransferase (C12:0) (EC 2.3.1.15), encoded by WP_035808080.1.
- Glycerol 3-phosphate + Myristoyl-ACP (n-C14:0ACP) -> 1-tetradecanoyl-sn-glycerol 3-phosphate + Acyl carrier protein in the cytosol. Glycerol-3-phosphate acyltransferase (C14:0) (EC 2.3.1.15), encoded by WP_035808080.1.
- Glycerol 3-phosphate + Palmitoyl-ACP (n-C16:0ACP) -> 1-hexadecanoyl-sn-glycerol 3-phosphate + Acyl carrier protein in the cytosol. Glycerol-3-phosphate acyltransferase (C16:0) (EC 2.3.1.15), encoded by WP_035808080.1.
- Glycerol 3-phosphate + Cis-hexadec-9-enoyl-[acyl-carrier protein] (n-C16:1) -> 1-hexadec-9-enoyl-sn-glycerol 3-phosphate + Acyl carrier protein in the cytosol. Glycerol-3-phosphate acyltransferase (C16:1) (EC 2.3.1.15), encoded by WP_035808080.1.
- Glycerol 3-phosphate + Octadecanoyl-ACP (n-C18:0ACP) -> 1-octadecanoyl-sn-glycerol 3-phosphate + Acyl carrier protein in the cytosol. Glycerol-3-phosphate acyltransferase (C18:0) (EC 2.3.1.15), encoded by WP_035808080.1.
- Glycerol 3-phosphate + Cis-octadec-11-enoyl-[acyl-carrier protein] (n-C18:1) -> 1-octadec-11-enoyl-sn-glycerol 3-phosphate + Acyl carrier protein in the cytosol. Glycerol-3-phosphate acyltransferase (C18:1) (EC 2.3.1.15), encoded by WP_035808080.1.
- Glycerol 3-phosphate + NAD+ <-> Dihydroxyacetone phosphate + H+ + NADH in the cytosol. Glycerol-3-phosphate dehydrogenase (NAD) (EC 1.1.1.94), encoded by WP_035808790.1 or WP_074431623.1.
- Glycerol 3-phosphate + Menaquinone 7 -> Dihydroxyacetone phosphate + Menaquinol 7 in the cytosol. Glycerol 3 phosphate dehydrogenase  menaquinone 7, encoded by WP_035807676.1.
- 2-tetradecanoyl-sn-glycerol 3-phosphate + H2O -> Glycerol 3-phosphate + 2 H+ + Tetradecanoate (n-C14:0) in the cytosol. Lysophospholipase L2 (2-acylglycerophosphotidate, n-C14:0) (EC 3.1.1.5), encoded by WP_035809339.1.
- 2-Acyl-sn-glycero-3-phosphoethanolamine (n-C14:0) + ATP + Tetradecanoate (n-C14:0) -> AMP + Phosphatidylethanolamine (ditetradecanoyl, n-C14:0) + Diphosphate in the cytosol. 2-acyl-glycerophospho-ethanolamine acyltransferase (n-C14:0), encoded by WP_035811129.1.
- 2-hexadecanoyl-sn-glycerol 3-phosphate + H2O -> Glycerol 3-phosphate + 2 H+ + Hexadecanoate (n-C16:0) in the cytosol. Lysophospholipase L2 (2-acylglycerophosphotidate, n-C16:0) (EC 3.1.1.5), encoded by WP_035809339.1.
- 2-Acyl-sn-glycero-3-phosphoethanolamine (n-C16:0) + ATP + Hexadecanoate (n-C16:0) -> AMP + Phosphatidylethanolamine (dihexadecanoyl, n-C16:0) + Diphosphate in the cytosol. 2-acyl-glycerophospho-ethanolamine acyltransferase (n-C16:0) (EC 2.3.1.40), encoded by WP_035811129.1.
- 2-Acyl-sn-glycero-3-phosphoglycerol (n-C16:0) + ATP + Hexadecanoate (n-C16:0) -> AMP + Phosphatidylglycerol (dihexadecanoyl, n-C16:0) + Diphosphate in the cytosol. 2-acyl-glycerophospho-glycerol acyltransferase (n-C16:0), encoded by WP_035811129.1.
- 2-hexadec-9-enoyl-sn-glycerol 3-phosphate + H2O -> Glycerol 3-phosphate + 2 H+ + Hexadecenoate (n-C16:1) in the cytosol. Lysophospholipase L2 (2-acylglycerophosphotidate, n-C16:1), encoded by WP_035809339.1.
- 2-Acyl-sn-glycero-3-phosphoglycerol (n-C16:1) + ATP + Hexadecenoate (n-C16:1) -> AMP + Phosphatidylglycerol (dihexadec-9-enoyl, n-C16:1) + Diphosphate in the cytosol. 2-acyl-glycerophospho-glycerol acyltransferase (n-C16:1), encoded by WP_035811129.1.
- 2-octadec-11-enoyl-sn-glycerol 3-phosphate + H2O -> Glycerol 3-phosphate + 2 H+ + Octadecenoate (n-C18:1) in the cytosol. Lysophospholipase L2 (2-acylglycerophosphotidate, n-C18:1), encoded by WP_035809339.1.
- 2-Acyl-sn-glycero-3-phosphoethanolamine (n-C18:1) + ATP + Octadecenoate (n-C18:1) -> AMP + Phosphatidylethanolamine (dioctadec-11-enoyl, n-C18:1) + Diphosphate in the cytosol. 2-acyl-glycerophospho-ethanolamine acyltransferase (n-C18:1), encoded by WP_035811129.1.
- 2-Acyl-sn-glycero-3-phosphoethanolamine (n-C16:0) + H2O -> Sn-Glycero-3-phosphoethanolamine + H+ + Hexadecanoate (n-C16:0) in the cytosol. Lysophospholipase L2 (2-acylglycerophosphoethanolamine, n-C16:0) (EC 3.1.1.5), encoded by WP_035809339.1 or WP_035811066.1.
- Sn-Glycero-3-phosphoethanolamine + H2O -> Ethanolamine + Glycerol 3-phosphate + H+ in the cytosol. Glycerophosphodiester phosphodiesterase (Glycerophosphoethanolamine) (EC 3.1.4.46), encoded by WP_035807961.1 or WP_081962337.1.
- 2-Acyl-sn-glycero-3-phosphoethanolamine (n-C18:0) + H2O -> Sn-Glycero-3-phosphoethanolamine + H+ + Octadecanoate (n-C18:0) in the cytosol. Lysophospholipase L2 (2-acylglycerophosphoethanolamine, n-C18:0) (EC 3.1.1.5), encoded by WP_035809339.1 or WP_035811066.1.
- 2-Acyl-sn-glycero-3-phosphoglycerol (n-C14:1) + H2O -> Glycerophosphoglycerol + H+ + Tetradecenoate (n-C14:1) in the cytosol. Lysophospholipase L2 (2-acylglycerophosphoglycerol, n-C14:1), encoded by WP_035809339.1.
- Glycerophosphoglycerol + H2O -> Glycerol + Glycerol 3-phosphate + H+ in the cytosol. Glycerophosphodiester phosphodiesterase (Glycerophosphoglycerol) (EC 3.1.4.46), encoded by WP_035807961.1 or WP_081962337.1.
- 2-Acyl-sn-glycero-3-phosphoethanolamine (n-C14:1) + ATP + Tetradecenoate (n-C14:1) -> AMP + Phosphatidylethanolamine (ditetradec-7-enoyl, n-C14:1) + Diphosphate in the cytosol. 2-acyl-glycerophospho-ethanolamine acyltransferase (n-C14:1), encoded by WP_035811129.1.
- 2-Acyl-sn-glycero-3-phosphoglycerol (n-C14:1) + ATP + Tetradecenoate (n-C14:1) -> AMP + Phosphatidylglycerol (ditetradec-7-enoyl, n-C14:1) + Diphosphate in the cytosol. 2-acyl-glycerophospho-glycerol acyltransferase (n-C14:1), encoded by WP_035811129.1.
- 2-Acyl-sn-glycero-3-phosphoglycerol (n-C16:0) + H2O -> Glycerophosphoglycerol + H+ + Hexadecanoate (n-C16:0) in the cytosol. Lysophospholipase L2 (2-acylglycerophosphoglycerol, n-C16:0), encoded by WP_035809339.1.
- 2-Acyl-sn-glycero-3-phosphoglycerol (n-C16:1) + H2O -> Glycerophosphoglycerol + H+ + Hexadecenoate (n-C16:1) in the cytosol. Lysophospholipase L2 (2-acylglycerophosphoglycerol, n-C16:1), encoded by WP_035809339.1.
- H2O + Phosphatidylglycerophosphate (ditetradec-7-enoyl, n-C14:1) -> Phosphatidylglycerol (ditetradec-7-enoyl, n-C14:1) + Phosphate in the periplasm. Phosphatidylglycerol phosphate phosphatase (periplasm, n-C14:1), no gene assigned.
- H2O + Phosphatidylglycerol (ditetradec-7-enoyl, n-C14:1) -> 2-Acyl-sn-glycero-3-phosphoglycerol (n-C14:1) + H+ + Tetradecenoate (n-C14:1) in the periplasm. Phospholipase A1 (phosphatidylglycerol, n-C14:1) (periplasm), no gene assigned.
- H2O + Phosphatidylglycerophosphate (dihexadecanoyl, n-C16:0) -> Phosphatidylglycerol (dihexadecanoyl, n-C16:0) + Phosphate in the periplasm. Phosphatidylglycerol phosphate phosphatase (periplasm, n-C16:0) (EC 3.1.3.27), no gene assigned.
- H2O + Phosphatidylglycerol (dihexadecanoyl, n-C16:0) -> 2-Acyl-sn-glycero-3-phosphoglycerol (n-C16:0) + H+ + Hexadecanoate (n-C16:0) in the periplasm. Phospholipase A1 (phosphatidylglycerol, n-C16:0) (periplasm), no gene assigned.
- H2O + Phosphatidylglycerophosphate (dihexadec-9-enoyl, n-C16:1) -> Phosphatidylglycerol (dihexadec-9-enoyl, n-C16:1) + Phosphate in the periplasm. Phosphatidylglycerol phosphate phosphatase (periplasm, n-C16:1) (EC 3.1.3.27), no gene assigned.
- H2O + Phosphatidylglycerol (dihexadec-9-enoyl, n-C16:1) -> 2-Acyl-sn-glycero-3-phosphoglycerol (n-C16:1) + H+ + Hexadecenoate (n-C16:1) in the periplasm. Phospholipase A1 (phosphatidylglycerol, n-C16:1) (periplasm), no gene assigned.
- H2O + 1,2-didodecanoyl-sn-glycerol 3-phosphate -> 2-dodecanoyl-sn-glycerol 3-phosphate + Dodecanoate (n-C12:0) in the periplasm. Phospholipase A1 (phosphatidate, n-C12:0) (periplasm) (EC 3.1.1.32), no gene assigned.
- H2O + 1,2-ditetradecanoyl-sn-glycerol 3-phosphate -> 2-tetradecanoyl-sn-glycerol 3-phosphate + Tetradecanoate (n-C14:0) in the periplasm. Phospholipase A1 (phosphatidate, n-C14:0) (periplasm) (EC 3.1.1.32), no gene assigned.
- H2O + 1,2-dihexadecanoyl-sn-glycerol 3-phosphate -> 2-hexadecanoyl-sn-glycerol 3-phosphate + Hexadecanoate (n-C16:0) in the periplasm. Phospholipase A1 (phosphatidate, n-C16:0) (periplasm) (EC 3.1.1.32), no gene assigned.
- H2O + 1,2-dihexadec-9-enoyl-sn-glycerol 3-phosphate -> 2-hexadec-9-enoyl-sn-glycerol 3-phosphate + Hexadecenoate (n-C16:1) in the periplasm. Phospholipase A1 (phosphatidate, n-C16:1) (periplasm), no gene assigned.
- H2O + 1,2-dioctadec-11-enoyl-sn-glycerol 3-phosphate -> 2-octadec-11-enoyl-sn-glycerol 3-phosphate + Octadecenoate (n-C18:1) in the periplasm. Phospholipase A1 (phosphatidate, n-C18:1) (periplasm), no gene assigned.
- H2O + Phosphatidylethanolamine (didodecanoyl, n-C12:0) -> 2-Acyl-sn-glycero-3-phosphoethanolamine (n-C12:0) + Dodecanoate (n-C12:0) + H+ in the periplasm. Phospholipase A1 (phosphatidylethanolamine, n-C12:0) (periplasm), no gene assigned.
- H2O + Phosphatidylethanolamine (ditetradecanoyl, n-C14:0) -> 2-Acyl-sn-glycero-3-phosphoethanolamine (n-C14:0) + H+ + Tetradecanoate (n-C14:0) in the periplasm. Phospholipase A1 (phosphatidylethanolamine, n-C14:0) (periplasm), no gene assigned.
- H2O + Phosphatidylethanolamine (ditetradec-7-enoyl, n-C14:1) -> 2-Acyl-sn-glycero-3-phosphoethanolamine (n-C14:1) + H+ + Tetradecenoate (n-C14:1) in the periplasm. Phospholipase A1 (phosphatidylethanolamine, n-C14:1) (periplasm), no gene assigned.
- H2O + Phosphatidylethanolamine (dihexadecanoyl, n-C16:0) -> 2-Acyl-sn-glycero-3-phosphoethanolamine (n-C16:0) + H+ + Hexadecanoate (n-C16:0) in the periplasm. Phospholipase A1 (phosphatidylethanolamine, n-C16:0) (periplasm) (EC 3.1.1.32), no gene assigned.
- H2O + Phosphatidylethanolamine (dioctadecanoyl, n-C18:0) -> 2-Acyl-sn-glycero-3-phosphoethanolamine (n-C18:0) + H+ + Octadecanoate (n-C18:0) in the periplasm. Phospholipase A1 (phosphatidylethanolamine, n-C18:0) (periplasm) (EC 3.1.1.32), no gene assigned.
- H2O + Phosphatidylethanolamine (dioctadec-11-enoyl, n-C18:1) -> 2-Acyl-sn-glycero-3-phosphoethanolamine (n-C18:1) + H+ + Octadecenoate (n-C18:1) in the periplasm. Phospholipase A1 (phosphatidylethanolamine, n-C18:1) (periplasm), no gene assigned.

Genes: WP_035811129.1, WP_035808080.1, WP_035808786.1, WP_035809078.1, WP_035811255.1, WP_035809204.1, WP_035811132.1, WP_035808790.1, WP_074431623.1, WP_035807676.1, WP_035807961.1, WP_081962337.1, WP_035809339.1, WP_035811066.1